Pyridoxal 5'-phosphate salvage in Monilinia vaccinii-corymbosi

Class: Cofactor metabolism. Proteins placed by automatic annotation (unreviewed entries).

Sub-pathway: pyridoxal 5'-phosphate from pyridoxine 5'-phosphate
Step 1 of 1: pyridoxal 5'-phosphate synthase (EC 1.4.3.5). Genes: DSL72_006050 (A0A8A3PHK3)
  pyridoxine 5'-phosphate + O2 = pyridoxal 5'-phosphate + H2O2 [RHEA:15149]
  pyridoxamine 5'-phosphate + O2 + H2O = pyridoxal 5'-phosphate + H2O2 + NH4(+) [RHEA:15817]
